Clusters of the STRING functional association network
Organism: Cronobacter sakazakii
Each line gives the genes, then the name.

AKE93177.1, polA, mutM, mutL, xni, mutS, AKE95706.1 -> Mixed, incl. Helix-hairpin-helix class 2 (Pol1 family) motifs, and Mismatched DNA binding
AKE93412.1, AKE93417.1, AKE93418.1, AKE95556.1, AKE96190.1, AKE96434.1 -> LysR, substrate-binding, and LysR substrate binding domain
AKE95924.1, AKE95925.1, AKE95926.1, AKE95927.1, AKE95928.1 -> Mixed, incl. Nitrotoluene metabolic process, and LysR, substrate-binding
AKE93318.1, AKE93319.1, AKE93320.1, AKE94397.1, AKE95995.1, AKE95996.1, AKE96163.1, AKE96167.1, AKE96168.1, AKE96324.1, AKE96325.1 -> Mixed, incl. Small Multidrug Resistance protein, and Glycosyltransferase family 9 (heptosyltransferase)
AKE94397.1, AKE95995.1, AKE95996.1, AKE96163.1, AKE96167.1, AKE96168.1 -> Small Multidrug Resistance protein, and Aminotransferase, class I/classII
AKE93318.1, AKE93319.1, AKE93320.1, AKE96324.1, AKE96325.1 -> Mixed, incl. Glycosyltransferase family 9 (heptosyltransferase), and Cell surface
AKE93284.1, AKE93491.1, AKE93492.1, AKE93493.1, AKE93494.1, AKE93495.1, AKE93543.1, AKE93716.1, AKE93769.1, AKE93770.1, AKE93771.1, AKE93851.1, AKE93852.1, AKE93853.1, AKE95415.1, AKE95416.1, AKE95989.1, AKE95990.1, AKE95991.1, AKE96074.1, AKE96075.1, AKE96076.1, AKE96077.1, CSK29544_03151, AKE96210.1, AKE96211.1, AKE96439.1, AKE96440.1, AKE97050.1, AKE97051.1, AKE97052.1 -> Mixed, incl. Peptidase family U32, and Helix-turn-helix XRE-family like proteins
AKE93491.1, AKE93492.1, AKE93493.1, AKE93494.1, AKE93495.1, AKE93543.1, AKE95415.1, AKE95416.1, AKE95989.1, AKE95990.1, AKE95991.1, CSK29544_03151, AKE96439.1, AKE96440.1 -> Mixed, incl. Peptidase family U32, and NAD+ kinase activity
AKE93491.1, AKE93492.1, AKE93493.1, AKE93494.1, AKE93543.1 -> Peptidase family U32, and SCP2 sterol-binding domain
AKE95989.1, AKE95990.1, AKE95991.1, AKE96439.1, AKE96440.1 -> Mixed, incl. Peptidase family U32, and Monocarboxylic acid transport
AKE93284.1, AKE93769.1, AKE93770.1, AKE93771.1, AKE96074.1, AKE96075.1, AKE96076.1, AKE96077.1, AKE97050.1, AKE97051.1, AKE97052.1 -> Mostly uncharacterized, incl. B3/4 domain, and AzlC protein
AKE93769.1, AKE93770.1, AKE93771.1, AKE97050.1, AKE97051.1, AKE97052.1 -> Mixed, incl. AzlC protein, and Branched-chain amino acid transport protein (AzlD)
AKE93346.1, deaD, AKE93663.1, topB, sbcD, sbcC -> 3-5 DNA helicase activity, and DNA repair complex
AKE93224.1, AKE93878.1, AKE93879.1, AKE93880.1, AKE93881.1, AKE93882.1, AKE93883.1, AKE93884.1, AKE93885.1, AKE93886.1, AKE93887.1, AKE93888.1, AKE94137.1, AKE94139.1, AKE94140.1, AKE94141.1, livG, AKE94143.1, AKE94764.1, AKE94842.1, AKE95385.1, AKE95513.1, AKE95520.1, AKE95521.1, AKE95522.1, AKE95913.1, AKE95914.1, AKE95915.1, AKE96031.1, AKE96032.1, AKE96033.1, AKE96034.1, AKE96035.1, AKE96036.1, AKE96037.1, AKE96038.1, AKE96039.1, AKE96040.1, AKE96362.1, AKE96363.1, AKE96364.1, AKE96365.1, AKE96815.1, AKE96816.1 -> Mixed, incl. Branched-chain amino acid transport, and Major Facilitator Superfamily
AKE93878.1, AKE93879.1, AKE93880.1, AKE93881.1, AKE93882.1, AKE93883.1, AKE93884.1, AKE93885.1, AKE93886.1, AKE93887.1, AKE93888.1, AKE94137.1, AKE94139.1, AKE94140.1, AKE94141.1, livG, AKE94143.1, AKE94764.1, AKE96031.1, AKE96032.1, AKE96033.1, AKE96034.1, AKE96035.1, AKE96036.1, AKE96037.1, AKE96038.1, AKE96039.1, AKE96040.1, AKE96815.1, AKE96816.1 -> Mixed, incl. Branched-chain amino acid transport, and Leucine binding
AKE94137.1, AKE94139.1, AKE94140.1, AKE94141.1, livG, AKE94143.1, AKE96031.1, AKE96032.1, AKE96033.1, AKE96034.1, AKE96035.1, AKE96036.1, AKE96037.1, AKE96038.1, AKE96039.1, AKE96040.1, AKE96816.1 -> Mixed, incl. Branched-chain amino acid transmembrane transporter activity, and Leucine binding
AKE94137.1, AKE94139.1, AKE94140.1, AKE94141.1, livG, AKE94143.1, AKE96034.1, AKE96035.1, AKE96036.1, AKE96037.1, AKE96038.1, AKE96816.1 -> Mixed, incl. Branched-chain amino acid transmembrane transporter activity, and Leucine binding
AKE94137.1, AKE94140.1, AKE94141.1, livG, AKE94143.1 -> ABC transporter, permease, and Leucine binding
AKE96034.1, AKE96035.1, AKE96036.1, AKE96037.1, AKE96038.1 -> Branched-chain amino acid transmembrane transporter activity, and ABC transporter
AKE93878.1, AKE93879.1, AKE93880.1, AKE93881.1, AKE93882.1, AKE93883.1, AKE93884.1, AKE93885.1, AKE93886.1, AKE93887.1, AKE93888.1, AKE94764.1 -> Mostly uncharacterized, incl. AzlC protein, and Protein homotetramerization
AKE93880.1, AKE93881.1, AKE93882.1, AKE93883.1, AKE93884.1 -> Mixed, incl. AzlC protein, and Branched-chain amino acid transport protein (AzlD)
AKE93224.1, AKE94842.1, AKE95385.1, AKE95513.1, AKE95520.1, AKE95521.1, AKE95522.1, AKE95913.1, AKE95914.1, AKE95915.1, AKE96362.1, AKE96363.1, AKE96364.1, AKE96365.1 -> Mixed, incl. Major Facilitator Superfamily, and Peptidase inhibitor activity
AKE95385.1, AKE95520.1, AKE95521.1, AKE95522.1, AKE95913.1, AKE95914.1, AKE95915.1 -> Mixed, incl. Prokaryotic cytochrome b561, and Prolyl oligopeptidase family
AKE93224.1, AKE94842.1, AKE95513.1, AKE96362.1, AKE96363.1, AKE96364.1, AKE96365.1 -> Peptidase inhibitor activity, and Suppression of phagosomal maturation
AKE93107.1, AKE93218.1, AKE93220.1, AKE93223.1, trmJ, AKE93234.1, AKE93367.1, AKE93622.1, AKE94011.1, fieF, AKE94016.1, AKE94017.1, AKE94157.1, kdgT, AKE94475.1, AKE94532.1, AKE94533.1, AKE94534.1, AKE94535.1, AKE94536.1, citD, AKE94538.1, AKE94539.1, AKE94540.1, citG, AKE95017.1, AKE95018.1, AKE95019.1, AKE95020.1, AKE95401.1, AKE95402.1, AKE95403.1, AKE95582.1, AKE95789.1, AKE95998.1, AKE95999.1, AKE96096.1, AKE96415.1, AKE96416.1, AKE96417.1, AKE96712.1 -> Mixed, incl. acetyl-CoA metabolic process, and Phosphorelay signal transduction system
AKE93107.1, trmJ, AKE93234.1, AKE93367.1, AKE93622.1, AKE94011.1, fieF, AKE94016.1, AKE94017.1, kdgT, AKE94475.1, AKE94532.1, AKE94533.1, AKE94534.1, AKE94535.1, AKE94536.1, citD, AKE94538.1, AKE94539.1, AKE94540.1, citG, AKE95017.1, AKE95018.1, AKE95019.1, AKE95020.1, AKE95401.1, AKE95402.1, AKE95403.1, AKE95582.1, AKE95998.1, AKE95999.1, AKE96415.1, AKE96416.1, AKE96417.1, AKE96712.1 -> Mixed, incl. acetyl-CoA metabolic process, and Phosphorelay signal transduction system
AKE93367.1, AKE94011.1, fieF, AKE94016.1, AKE94017.1, kdgT, AKE94532.1, AKE94533.1, AKE94534.1, AKE94535.1, AKE94536.1, citD, AKE94538.1, AKE94539.1, AKE94540.1, citG, AKE95017.1, AKE95018.1, AKE95019.1, AKE95020.1, AKE95401.1, AKE95402.1, AKE95403.1 -> Mixed, incl. acetyl-CoA metabolic process, and 5TMR of 5TMR-LYT
AKE93367.1, AKE94532.1, AKE94533.1, AKE94534.1, AKE94535.1, AKE94536.1, citD, AKE94538.1, AKE94539.1, AKE94540.1, citG, AKE95017.1, AKE95018.1, AKE95019.1, AKE95020.1, AKE95401.1, AKE95402.1, AKE95403.1 -> Mixed, incl. acetyl-CoA metabolic process, and 5TMR of 5TMR-LYT
AKE94536.1, citD, AKE94538.1, AKE94539.1, AKE94540.1, citG -> acetyl-CoA metabolic process, and Acid-thiol ligase activity
AKE93367.1, AKE95017.1, AKE95018.1, AKE95019.1, AKE95020.1, AKE95401.1, AKE95402.1, AKE95403.1 -> Mixed, incl. 5TMR of 5TMR-LYT, and LytTR DNA-binding domain
dinB, AKE93347.1, lexA, recA, recX, recN, AKE95544.1, AKE95992.1, AKE95993.1, sulA -> impB/mucB/samB family, and SOS response
AKE94011.1, fieF, AKE94016.1, AKE94017.1, kdgT -> Mixed, incl. Cation efflux family, and LTXXQ motif family protein
AKE93107.1, trmJ, AKE93234.1, AKE93622.1, AKE94475.1, AKE95582.1, AKE95998.1, AKE95999.1, AKE96415.1, AKE96416.1, AKE96417.1, AKE96712.1 -> Mixed, incl. Protein of unknown function (DUF535), and Serine aminopeptidase, S33
AKE93107.1, AKE93622.1, AKE94475.1, AKE95582.1, AKE95998.1, AKE95999.1, AKE96712.1 -> Mixed, incl. Serine aminopeptidase, S33, and Metallocarboxypeptidase activity
recN, AKE95544.1, AKE95992.1, AKE95993.1, sulA -> impB/mucB/samB family, and AAA domain
trmJ, AKE93234.1, AKE96415.1, AKE96416.1, AKE96417.1 -> Mixed, incl. Protein of unknown function (DUF535), and tRNA/rRNA methyltransferase, SpoU type
AKE93218.1, AKE93220.1, AKE93223.1, AKE94157.1, AKE95789.1, AKE96096.1 -> Mixed, incl. Positive regulation of secretion, and DNA transport
AKE93136.1, secM, AKE94102.1, AKE94104.1, rlmJ, AKE94107.1, rsmJ, AKE94428.1, AKE94429.1, AKE94430.1, AKE94794.1, AKE95013.1, AKE95014.1, AKE95015.1, AKE96392.1, AKE96393.1, AKE97225.1, AKE97226.1, pqqA, pqqB, pqqC, pqqD, pqqE, AKE97232.1 -> Mixed, incl. PQQ biosynthesis, and NUDIX domain
AKE93136.1, secM, AKE94102.1, AKE94104.1, rlmJ, AKE94107.1, rsmJ, AKE94794.1, AKE95013.1, AKE95014.1, AKE95015.1, AKE96392.1, AKE96393.1 -> Mixed, incl. NUDIX domain, and N-methyltransferase activity
AKE94102.1, AKE94104.1, rlmJ, AKE94107.1, rsmJ -> Mixed, incl. Peptidase family M3, and dTTP diphosphatase activity
